Fatty acid degradation - Herbaspirillum seropedicae SmR1
KEGG pathway hse00071
Organism: Herbaspirillum seropedicae SmR1 (Prokaryotes > Bacteria > Betaproteobacteria > Herbaspirillum)
Derived from the reference map by orthology, which does not show that the pathway is active here.
Class: Metabolism > Lipid metabolism

beta-Oxidation (module M00087, complete in this genome)
(1) Palmitoyl-CoA => trans-Hexadec-2-enoyl-CoA. Palmitoyl-CoA + FAD <=> trans-Hexadec-2-enoyl-CoA + FADH2 (R01279, EC 1.3.8.7, 1.3.99.-). Catalysed by acyl-CoA dehydrogenase: caiA (Hsero_2798); acyl-CoA dehydrogenase: Hsero_3634.
(2) trans-Hexadec-2-enoyl-CoA <=> (S)-3-Hydroxyhexadecanoyl-CoA. (S)-3-Hydroxyhexadecanoyl-CoA <=> trans-Hexadec-2-enoyl-CoA + H2O (R04738, EC 4.2.1.17). Catalysed by enoyl-CoA hydratase: Hsero_4136, paaF (Hsero_3886).
(3) (S)-3-Hydroxyhexadecanoyl-CoA <=> 3-Oxopalmitoyl-CoA. (S)-3-Hydroxyhexadecanoyl-CoA + NAD+ <=> 3-Oxopalmitoyl-CoA + NADH + H+ (R04737, EC 1.1.1.35). Catalysed by 3-hydroxyacyl-CoA dehydrogenase: fadB (Hsero_0255).
(4) 3-Oxopalmitoyl-CoA <=> Tetradecanoyl-CoA + Acetyl-CoA. Tetradecanoyl-CoA + Acetyl-CoA <=> CoA + 3-Oxopalmitoyl-CoA (R03991, EC 2.3.1.16). Catalysed by acetyl-CoA acyltransferase: phbA (Hsero_0256).
(5) Tetradecanoyl-CoA => trans-Tetradec-2-enoyl-CoA. Tetradecanoyl-CoA + FAD <=> trans-Tetradec-2-enoyl-CoA + FADH2 (R03990, EC 1.3.8.7, 1.3.99.-). Catalysed by acyl-CoA dehydrogenase: caiA; acyl-CoA dehydrogenase: Hsero_3634.
(6) trans-Tetradec-2-enoyl-CoA <=> (S)-3-Hydroxytetradecanoyl-CoA. (S)-3-Hydroxytetradecanoyl-CoA <=> trans-Tetradec-2-enoyl-CoA + H2O (R04740, EC 4.2.1.17). Catalysed by enoyl-CoA hydratase: Hsero_4136, paaF.
(7) (S)-3-Hydroxytetradecanoyl-CoA <=> 3-Oxotetradecanoyl-CoA. (S)-3-Hydroxytetradecanoyl-CoA + NAD+ <=> 3-Oxotetradecanoyl-CoA + NADH (R04739, EC 1.1.1.35). Catalysed by 3-hydroxyacyl-CoA dehydrogenase: fadB.
(8) 3-Oxotetradecanoyl-CoA <=> Lauroyl-CoA + Acetyl-CoA. Lauroyl-CoA + Acetyl-CoA <=> CoA + 3-Oxotetradecanoyl-CoA (R03858, EC 2.3.1.16). Catalysed by acetyl-CoA acyltransferase: phbA.
(9) Lauroyl-CoA => 2-trans-Dodecenoyl-CoA. Lauroyl-CoA + FAD <=> 2-trans-Dodecenoyl-CoA + FADH2 (R03857, EC 1.3.8.7, 1.3.99.-). Catalysed by acyl-CoA dehydrogenase: caiA; acyl-CoA dehydrogenase: Hsero_3634.
(10) 2-trans-Dodecenoyl-CoA <=> (S)-3-Hydroxydodecanoyl-CoA. (S)-3-Hydroxydodecanoyl-CoA <=> 2-trans-Dodecenoyl-CoA + H2O (R04170, EC 4.2.1.17). Catalysed by enoyl-CoA hydratase: Hsero_4136, paaF.
(11) (S)-3-Hydroxydodecanoyl-CoA <=> 3-Oxododecanoyl-CoA. (S)-3-Hydroxydodecanoyl-CoA + NAD+ <=> 3-Oxododecanoyl-CoA + NADH + H+ (R04741, EC 1.1.1.35). Catalysed by 3-hydroxyacyl-CoA dehydrogenase: fadB.
(12) 3-Oxododecanoyl-CoA <=> Decanoyl-CoA + Acetyl-CoA. Decanoyl-CoA + Acetyl-CoA <=> CoA + 3-Oxododecanoyl-CoA (R04742, EC 2.3.1.16). Catalysed by acetyl-CoA acyltransferase: phbA.
(13) Decanoyl-CoA => trans-Dec-2-enoyl-CoA. Decanoyl-CoA + FAD <=> trans-Dec-2-enoyl-CoA + FADH2 (R04754, EC 1.3.8.7, 1.3.99.-). Catalysed by acyl-CoA dehydrogenase: caiA; acyl-CoA dehydrogenase: Hsero_3634.
(14) trans-Dec-2-enoyl-CoA <=> (S)-Hydroxydecanoyl-CoA. (S)-Hydroxydecanoyl-CoA <=> trans-Dec-2-enoyl-CoA + H2O (R04744, EC 4.2.1.17). Catalysed by enoyl-CoA hydratase: Hsero_4136, paaF.
(15) (S)-Hydroxydecanoyl-CoA <=> 3-Oxodecanoyl-CoA. (S)-Hydroxydecanoyl-CoA + NAD+ <=> 3-Oxodecanoyl-CoA + NADH + H+ (R04743, EC 1.1.1.35). Catalysed by 3-hydroxyacyl-CoA dehydrogenase: fadB.
(16) 3-Oxodecanoyl-CoA <=> Octanoyl-CoA + Acetyl-CoA. Octanoyl-CoA + Acetyl-CoA <=> CoA + 3-Oxodecanoyl-CoA (R03778, EC 2.3.1.16). Catalysed by acetyl-CoA acyltransferase: phbA.
(17) Octanoyl-CoA => trans-Oct-2-enoyl-CoA. Octanoyl-CoA + FAD <=> trans-Oct-2-enoyl-CoA + FADH2 (R03777, EC 1.3.8.7, 1.3.99.-). Catalysed by acyl-CoA dehydrogenase: caiA; acyl-CoA dehydrogenase: Hsero_3634.
(18) trans-Oct-2-enoyl-CoA <=> (S)-3-Hydroxyoctanoyl-CoA. (S)-3-Hydroxyoctanoyl-CoA <=> trans-Oct-2-enoyl-CoA + H2O (R04746, EC 4.2.1.17). Catalysed by enoyl-CoA hydratase: Hsero_4136, paaF.
(19) (S)-3-Hydroxyoctanoyl-CoA <=> 3-Oxooctanoyl-CoA. (S)-3-Hydroxyoctanoyl-CoA + NAD+ <=> 3-Oxooctanoyl-CoA + NADH + H+ (R04745, EC 1.1.1.35). Catalysed by 3-hydroxyacyl-CoA dehydrogenase: fadB.
(20) 3-Oxooctanoyl-CoA <=> Hexanoyl-CoA + Acetyl-CoA. Hexanoyl-CoA + Acetyl-CoA <=> CoA + 3-Oxooctanoyl-CoA (R04747, EC 2.3.1.16). Catalysed by acetyl-CoA acyltransferase: phbA.
(21) Hexanoyl-CoA => trans-Hex-2-enoyl-CoA. Hexanoyl-CoA + FAD <=> trans-Hex-2-enoyl-CoA + FADH2 (R04751, EC 1.3.8.1, 1.3.8.7, 1.3.99.-). Catalysed by butyryl-CoA dehydrogenase: Hsero_0927; acyl-CoA dehydrogenase: caiA; acyl-CoA dehydrogenase: Hsero_3634.
(22) trans-Hex-2-enoyl-CoA <=> (S)-Hydroxyhexanoyl-CoA. (S)-Hydroxyhexanoyl-CoA <=> trans-Hex-2-enoyl-CoA + H2O (R04749, EC 4.2.1.17). Catalysed by enoyl-CoA hydratase: Hsero_4136, paaF.
(23) (S)-Hydroxyhexanoyl-CoA <=> 3-Oxohexanoyl-CoA. (S)-Hydroxyhexanoyl-CoA + NAD+ <=> 3-Oxohexanoyl-CoA + NADH + H+ (R04748, EC 1.1.1.35). Catalysed by 3-hydroxyacyl-CoA dehydrogenase: fadB.
(24) 3-Oxohexanoyl-CoA <=> Butanoyl-CoA + Acetyl-CoA. Acetyl-CoA + Butanoyl-CoA <=> CoA + 3-Oxohexanoyl-CoA (R01177, EC 2.3.1.16, 2.3.1.9). Catalysed by acetyl-CoA C-acetyltransferase: atoB (Hsero_0926), phbA2 (Hsero_0239), paaJ (Hsero_4008), paaJ (Hsero_3820); acetyl-CoA acyltransferase: phbA.
(25) Butanoyl-CoA => Crotonoyl-CoA. Butanoyl-CoA + FAD <=> FADH2 + Crotonoyl-CoA (R01175, EC 1.3.8.1, 1.3.8.7, 1.3.99.-). Catalysed by butyryl-CoA dehydrogenase: Hsero_0927; acyl-CoA dehydrogenase: caiA; acyl-CoA dehydrogenase: Hsero_3634.
(26) Crotonoyl-CoA <=> (S)-3-Hydroxybutanoyl-CoA. (S)-3-Hydroxybutanoyl-CoA <=> Crotonoyl-CoA + H2O (R03026, EC 4.2.1.17). Catalysed by enoyl-CoA hydratase: Hsero_4136, paaF.
(27) (S)-3-Hydroxybutanoyl-CoA <=> Acetoacetyl-CoA. (S)-3-Hydroxybutanoyl-CoA + NAD+ <=> Acetoacetyl-CoA + NADH + H+ (R01975, EC 1.1.1.35). Catalysed by 3-hydroxyacyl-CoA dehydrogenase: fadB.
(28) Acetoacetyl-CoA <=> Acetyl-CoA. 2 Acetyl-CoA <=> CoA + Acetoacetyl-CoA (R00238, EC 2.3.1.16, 2.3.1.9). Catalysed by acetyl-CoA C-acetyltransferase: atoB, phbA2, paaJ; acetyl-CoA acyltransferase: phbA.

Further reactions
  Hexadecanoic acid <=> Palmitoyl-CoA. ATP + Hexadecanoic acid + CoA <=> AMP + Palmitoyl-CoA + Diphosphate (R01280, EC 6.2.1.3). Catalysed by long-chain-fatty-acid---CoA ligase: fadD (Hsero_3863), fadD (Hsero_2567).
  Primary alcohol <=> Aldehyde. Primary alcohol + NAD+ <=> Aldehyde + NADH + H+ (R00623, EC 1.1.1.1). Catalysed by S-(hydroxymethyl)glutathione dehydrogenase / alcohol dehydrogenase: adhC (Hsero_2713); alcohol dehydrogenase, propanol-preferring: adhA (Hsero_0964).
  Aldehyde <=> Fatty acid. Aldehyde + NAD+ + H2O <=> Fatty acid + NADH + H+ (R00631, EC 1.2.1.3). Catalysed by aldehyde dehydrogenase (NAD+): Hsero_1022, Hsero_2254, Hsero_0960, betB (Hsero_1138).

Modules complete in this genome
  beta-Oxidation, acyl-CoA synthesis (M00086)
  beta-Oxidation (M00087)
